Organism: Sorghum bicolor
Source: MapMan bin assignment (PLAZA 5.0)

Genes assigned to this bin (1):
- LOC8054904 (protein TOO MANY MOUTHS)

MapMan bin: Phytohormone action > signalling peptides > CRP (cysteine-rich-peptide) category > EPF/EPFL-peptide activity > EPF-peptide receptor (TMM)
Identifier: 11.10.2.3.3
Parent bin: Phytohormone action > signalling peptides > CRP (cysteine-rich-peptide) category > EPF/EPFL-peptide activity
